Pentose phosphate pathway in Nodosilinea sp. E11

Genome GCF_032813545.1 (Cyanobacteriota); 7 of 8 orthologous groups present.

- Zwf, Glucose-6-phosphate dehydrogenase (COG0364; EC 1.1.1.49): RRF56_RS08900 (WP_317037282.1, 509 aa)
- Pgl, 6-phosphogluconolactonase (COG0363; EC 3.1.1.31): RRF56_RS17775 (WP_317034496.1, 249 aa)
- Gnd, 6-phosphogluconate dehydrogenase (COG0362; EC 1.1.1.44): RRF56_RS24135 (WP_317035701.1, 474 aa)
- Rpe, Ribulose-5-phosphate 3-epimerase (COG0036; EC 5.1.3.1): RRF56_RS10255 (WP_317037543.1, 236 aa)
- RpiA, Ribose 5-phosphate isomerase A (COG0120; EC 5.3.1.6): RRF56_RS10205 (WP_317037534.1, 235 aa)
- TktA, Transketolase (COG0021; EC 2.2.1.1): RRF56_RS04120 (WP_317036359.1, 633 aa), RRF56_RS24895 (WP_317035846.1, 668 aa)
- TalB, Transaldolase (COG0176; EC 2.2.1.2): RRF56_RS20460 (WP_317035005.1, 394 aa)
Not found in this genome: RpiB (COG0698)
